Carbohydrate-active enzymes of one genome, by CAZy family (locus or protein name [GenBank protein]).
Glycoside Hydrolases (GH) in 7 proteins; GlycosylTransferases (GT) in 31 proteins; Carbohydrate Esterases (CE) in 1 proteins; Carbohydrate-Binding Modules (CBM) in 2 proteins

GH3 (1): PKF023_04590 (NagZ) [BDT76656.1]
GH23 (2): PKF023_04100 [BDT76607.1]; PKF023_18520 [BDT78049.1]
GH23+CBM50 (1): PKF023_10220 [BDT77219.1]
GH33 (1): PKF023_11840 [BDT77381.1]
GH102 (1): PKF023_01560 [BDT76353.1]
GH103 (1): PKF023_14280 [BDT77625.1]
GT2 (8): PKF023_03610 [BDT76558.1]; PKF023_04800 [BDT76677.1]; PKF023_03590 [BDT76556.1]; PKF023_03300 [BDT76527.1]; PKF023_03140 (RfbQ) [BDT76511.1]; PKF023_03210 (fragment) [BDT76518.1]; PKF023_13110 [BDT77508.1]; PKF023_13120 [BDT77509.1]
GT2+GT2 (1): PKF023_03240 [BDT76521.1]
GT4 (4): PKF023_03310 [BDT76528.1]; PKF023_03580 [BDT76555.1]; PKF023_03620 (WbtD) [BDT76559.1]; PKF023_12150 [BDT77412.1]
GT9 (4): PKF023_02670 (Waac1) [BDT76464.1]; PKF023_06010 [BDT76798.1]; PKF023_16640 (WaaF) [BDT77861.1]; PKF023_13130 [BDT77510.1]
GT11 (1): PKF023_03600 [BDT76557.1]
GT17 (1): PKF023_02610 [BDT76458.1]
GT19 (1): PKF023_05760 (LpxB) [BDT76773.1]
GT28 (1): PKF023_01730 (MurG) [BDT76370.1]
GT30 (1): PKF023_16400 (WaaA) [BDT77837.1]
GT41 (1): PKF023_01280 [BDT76325.1]
GT51 (2): PKF023_02270 (fragment) [BDT76424.1]; PKF023_00880 [BDT76285.1]
GT83 (1): PKF023_04820 [BDT76679.1]
GT104 (1): PKF023_04620 [BDT76659.1]
GT119 (2): PKF023_01720 (FtsW) [BDT76369.1]; PKF023_18780 (MrdB) [BDT78075.1]
GTnc (2): PKF023_02560 [BDT76453.1]; PKF023_11850 [BDT77382.1]
CE11 (1): PKF023_01800 (LpxC) [BDT76377.1]
CBM50 (1): PKF023_07250 [BDT76922.1]

The entry described above is Polynucleobacter yangtzensis KF023.